Thiamine metabolism in Bifidobacterium longum subsp longum NCIMB8809
Subsystem of AGORA2 Bifidobacterium longum subsp longum NCIMB8809, a genome-scale metabolic model of Bifidobacterium longum subsp longum NCIMB8809, version 2.01. It holds 10 reactions and 7 genes.

reaction | equation | compartment | EC | gene rule | PMID
AHMMPS: 4-amino-5-hydroxymethyl-2-methylpyrimidine synthetase | 5-amino-1-(5-phospho-D-ribosyl)imidazole + H2O -> 4-Amino-5-hydroxymethyl-2-methylpyrimidine + glycolaldehyde + 0.5 O2 + phosphate | cytosol | - | Bifidobacterium_longum_subsp_longum_NCIMB8809__.RAST.CDS.1294 | -
HMPK1: hydroxymethylpyrimidine kinase (ATP) | 4-Amino-5-hydroxymethyl-2-methylpyrimidine + ATP -> 4-Amino-2-methyl-5-phosphomethylpyrimidine + ADP + H+ | cytosol | 2.7.1.49 | Bifidobacterium_longum_subsp_longum_NCIMB8809__.RAST.CDS.1296 | -
PMPK: phosphomethylpyrimidine kinase | 4-Amino-2-methyl-5-phosphomethylpyrimidine + ATP -> 2-Methyl-4-amino-5-hydroxymethylpyrimidine diphosphate + ADP | cytosol | 2.7.4.7 | Bifidobacterium_longum_subsp_longum_NCIMB8809__.RAST.CDS.1296 | -
TMPPP: thiamine-phosphate diphosphorylase | 2-Methyl-4-amino-5-hydroxymethylpyrimidine diphosphate + 4-Methyl-5-(2-phosphoethyl)-thiazole + H+ -> Diphosphate + Thiamin monophosphate | cytosol | 2.5.1.3 | - | -
THMP: Thiamin Phosphatase | H2O + Thiamin monophosphate -> phosphate + Thiamin | cytosol | 3.1.3.1, 3.1.3.100, 3.1.3.2 | - | -
TMDPK: Thiamin Pyrophosphokinase (Ec 2.7.6.2) | ATP + Thiamin -> AMP + H+ + Thiamine diphosphate | cytosol | 2.7.6.2 | Bifidobacterium_longum_subsp_longum_NCIMB8809__.RAST.CDS.1181 | -
TMPK: thiamine-phosphate kinase | ATP + Thiamin monophosphate -> ADP + Thiamine diphosphate | cytosol | 2.7.4.16 | - | -
AMPMS2: 4-amino-2-methyl-5-phosphomethylpyrimidine synthetase | 5-amino-1-(5-phospho-D-ribosyl)imidazole + H2O + NAD+ -> 4-Amino-2-methyl-5-phosphomethylpyrimidine + 2 Formate + 3 H+ + NADH | cytosol | - | - | -
HETZK: hydroxyethylthiazole kinase | 4-Methyl-5-(2-hydroxyethyl)-thiazole + ATP -> 4-Methyl-5-(2-phosphoethyl)-thiazole + ADP + H+ | cytosol | 2.7.1.50 | Bifidobacterium_longum_subsp_longum_NCIMB8809__.RAST.CDS.1293 | -
THZPSN: thiazole phosphate synthesis | ATP + L-cysteine + 1-deoxy-D-xylulose 5-phosphate + L-tyrosine -> 4-Hydroxy-benzyl alcohol + 4-Methyl-5-(2-phosphoethyl)-thiazole + L-alanine + AMP + CO2 + H2O + H+ + Diphosphate | cytosol | - | unknown genes and Bifidobacterium_longum_subsp_longum_NCIMB8809__.RAST.CDS.570 and Bifidobacterium_longum_subsp_longum_NCIMB8809__.RAST.CDS.571 and unknown gene and Bifidobacterium_longum_subsp_longum_NCIMB8809__.RAST.CDS.572 | -

Genes: Bifidobacterium_longum_subsp_longum_NCIMB8809__.RAST.CDS.1294, Bifidobacterium_longum_subsp_longum_NCIMB8809__.RAST.CDS.1293, Bifidobacterium_longum_subsp_longum_NCIMB8809__.RAST.CDS.1296, Bifidobacterium_longum_subsp_longum_NCIMB8809__.RAST.CDS.570, Bifidobacterium_longum_subsp_longum_NCIMB8809__.RAST.CDS.571, Bifidobacterium_longum_subsp_longum_NCIMB8809__.RAST.CDS.572, Bifidobacterium_longum_subsp_longum_NCIMB8809__.RAST.CDS.1181